Organism: Carica papaya
Source: MapMan bin assignment (PLAZA 5.0)

Genes assigned to this bin (2):
- Cpa.g.sc148.21
- Cpa.g.sc10.55

MapMan bin: Protein modification > phosphorylation > protein serine/threonine phosphatase superfamily > PPM/PP2C Mn/Mg-dependent phosphatase families > clade I phosphatase
Identifier: 18.4.25.2.9
Parent bin: Protein modification > phosphorylation > protein serine/threonine phosphatase superfamily > PPM/PP2C Mn/Mg-dependent phosphatase families
